Fatty acid synthesis in Bifidobacterium thermophilum RBL67
Subsystem of AGORA2 Bifidobacterium thermophilum RBL67, a genome-scale metabolic model of Bifidobacterium thermophilum RBL67, version 2.01. It holds 101 reactions and 4 genes.

reaction | equation | compartment | EC | gene rule | PMID
10-methyl-3-oxo-undecanoyl-ACPNADP+ oxidoreductase | 10-methyl-3-oxo-undecanoyl-ACP + proton + Nicotinamide adenine dinucleotide phosphate - reduced ⇌ 10-methyl-3-hydroxy-undecanoyl-ACP + Nicotinamide adenine dinucleotide phosphate | cytosol | 1.1.1.100 | g.31452.CDS.420 | -
12-methyl-3-oxo-tridecanoyl-ACPNADP+ oxidoreductase | 12-methyl-3-oxo-tridecanoyl-ACP + proton + Nicotinamide adenine dinucleotide phosphate - reduced ⇌ 12-methyl-3-hydroxy-tridecanoyl-ACP + Nicotinamide adenine dinucleotide phosphate | cytosol | 1.1.1.100 | g.31452.CDS.420 | -
14-methyl-3-oxo-pentadecanoyl-ACPNADP+ oxidoreductase | 14-methyl-3-oxo-pentadecanoyl-ACP + proton + Nicotinamide adenine dinucleotide phosphate - reduced ⇌ 14-methyl-3-hydroxy-pentadecanoyl-ACP + Nicotinamide adenine dinucleotide phosphate | cytosol | 1.1.1.100 | g.31452.CDS.420 | -
4-methyl-3-oxo-pentanoyl-ACPNADP+ oxidoreductase | 4-methyl-3-oxo-pentanoyl-ACP + proton + Nicotinamide adenine dinucleotide phosphate - reduced ⇌ 4-methyl-3-hydroxy-pentanoyl-ACP + Nicotinamide adenine dinucleotide phosphate | cytosol | 1.1.1.100 | g.31452.CDS.420 | -
6-methyl-3-oxo-heptanoyl-ACPNADP+ oxidoreductase | 6-methyl-3-oxo-heptanoyl-ACP + proton + Nicotinamide adenine dinucleotide phosphate - reduced ⇌ 6-methyl-3-hydroxy-heptanoyl-ACP + Nicotinamide adenine dinucleotide phosphate | cytosol | 1.1.1.100 | g.31452.CDS.420 | -
8-methyl-3-oxo-nonanoyl-ACPNADP+ oxidoreductase | 8-methyl-3-oxo-nonanoyl-ACP + proton + Nicotinamide adenine dinucleotide phosphate - reduced ⇌ 8-methyl-3-hydroxy-nonanoyl-ACP + Nicotinamide adenine dinucleotide phosphate | cytosol | 1.1.1.100 | g.31452.CDS.420 | -
3-oxoacyl-[acyl-carrier-protein] synthase (n-C12:1) | cis-dec-3-enoyl-[acyl-carrier protein] (n-C10:1) + proton + Malonyl-[acyl-carrier protein] → 3-oxo-cis-dodec-5-enoyl-[acyl-carrier protein] + acyl carrier protein + Carbon dioxide | cytosol | 2.3.1.41 | - | -
3-oxoacyl-[acyl-carrier-protein] synthase (n-C14:1) | cis-dodec-5-enoyl-[acyl-carrier protein] (n-C12:1) + proton + Malonyl-[acyl-carrier protein] → 3-oxo-cis-myristol-7-eoyl-[acyl-carrier protein] + acyl carrier protein + Carbon dioxide | cytosol | 2.3.1.41 | - | -
3-oxoacyl-[acyl-carrier-protein] synthase (n-C16:1) | proton + Malonyl-[acyl-carrier protein] + cis-tetradec-7-enoyl-[acyl-carrier protein] (n-C14:1) → 3-oxo-cis-palm-9-eoyl-[acyl-carrier protein] + acyl carrier protein + Carbon dioxide | cytosol | 2.3.1.41 | - | -
3-oxoacyl-[acyl-carrier-protein] synthase (n-C18:1) | proton + cis-hexadec-9-enoyl-[acyl-carrier protein] (n-C16:1) + Malonyl-[acyl-carrier protein] → 3-oxo-cis-vacc-11-enoyl-[acyl-carrier protein] + acyl carrier protein + Carbon dioxide | cytosol | 2.3.1.41 | - | -
3-methylbutanoyl-ACPmalonyl-[acyl-carrier-protein] C-acyltransferase (decarboxylating) | 3-methylbutanoyl-ACP,isovaleryl-ACP + proton + Malonyl-[acyl-carrier protein] → 5-methyl-3-oxo-hexanoyl-ACP + acyl carrier protein + Carbon dioxide | cytosol | 2.3.1.41 | - | -
5-methyl-3-oxo-hexanoyl-ACPNADP+ oxidoreductase | 5-methyl-3-oxo-hexanoyl-ACP + proton + Nicotinamide adenine dinucleotide phosphate - reduced ⇌ 5-methyl-3-hydroxy-hexanoyl-ACP + Nicotinamide adenine dinucleotide phosphate | cytosol | 1.1.1.100 | g.31452.CDS.420 | -
5-methyl-3-hydroxy-hexanoyl-ACP hydro-lyase | 5-methyl-3-hydroxy-hexanoyl-ACP → 5-methyl-trans-hex-2-enoyl-ACP + Water | cytosol | 4.2.1.59 | - | -
5mthex2eACP[c][e]:nad[c]P+ oxidoreductase (A-specific) | 5-methyl-trans-hex-2-enoyl-ACP + proton + Nicotinamide adenine dinucleotide phosphate - reduced → 5-methyl-hexanoyl-ACP + Nicotinamide adenine dinucleotide phosphate | cytosol | 1.3.1.10 | - | -
5-methyl-hexanoyl-ACPmalonyl-[acyl-carrier-protein] C-acyltransferase (decarboxylating) | 5-methyl-hexanoyl-ACP + proton + Malonyl-[acyl-carrier protein] → 7-methyl-3-oxo-octanoyl-ACP + acyl carrier protein + Carbon dioxide | cytosol | 2.3.1.41 | - | -
7-methyl-3-oxo-octanoyl-ACPNADP+ oxidoreductase | 7-methyl-3-oxo-octanoyl-ACP + proton + Nicotinamide adenine dinucleotide phosphate - reduced ⇌ 7-methyl-3-hydroxy-octanoyl-ACP + Nicotinamide adenine dinucleotide phosphate | cytosol | 1.1.1.100 | g.31452.CDS.420 | -
7-methyl-3-hydroxy-octanoyl-ACP hydro-lyase | 7-methyl-3-hydroxy-octanoyl-ACP → 7-methyl-trans-oct-2-enoyl-ACP + Water | cytosol | 4.2.1.59 | - | -
7mtoct2eACP[c][e]:nad[c]P+ oxidoreductase (A-specific) | 7-methyl-trans-oct-2-enoyl-ACP + proton + Nicotinamide adenine dinucleotide phosphate - reduced → 7-methyl-octanoyl-ACP + Nicotinamide adenine dinucleotide phosphate | cytosol | 1.3.1.10 | - | -
7-methyl-octanoyl-ACPmalonyl-[acyl-carrier-protein] C-acyltransferase (decarboxylating) | 7-methyl-octanoyl-ACP + proton + Malonyl-[acyl-carrier protein] → 9-methyl-3-oxo-decanoyl-ACP + acyl carrier protein + Carbon dioxide | cytosol | 2.3.1.41 | - | -
9-methyl-3-oxo-decanoyl-ACPNADP+ oxidoreductase | 9-methyl-3-oxo-decanoyl-ACP + proton + Nicotinamide adenine dinucleotide phosphate - reduced ⇌ 9-methyl-3-hydroxy-decanoyl-ACP + Nicotinamide adenine dinucleotide phosphate | cytosol | 1.1.1.100 | g.31452.CDS.420 | -
9-methyl-3-hydroxy-decanoyl-ACP hydro-lyase | 9-methyl-3-hydroxy-decanoyl-ACP → 9-methyl-trans-dec-2-enoyl-ACP + Water | cytosol | 4.2.1.59 | - | -
9-methyl-trans-dec-2-enoyl-ACPNAD+ oxidoreductase (A-specific) | 9-methyl-trans-dec-2-enoyl-ACP + proton + Nicotinamide adenine dinucleotide - reduced → 9-methyl-decanoyl-ACP + Nicotinamide adenine dinucleotide | cytosol | 1.3.1.9 | - | -
9-methyl-decanoyl-ACPmalonyl-[acyl-carrier-protein] C-acyltransferase (decarboxylating) | 9-methyl-decanoyl-ACP + proton + Malonyl-[acyl-carrier protein] → 11-methyl-3-oxo-dodecanoyl-ACP + acyl carrier protein + Carbon dioxide | cytosol | 2.3.1.41 | - | -
11-methyl-3-oxo-dodecanoyl-ACPNADP+ oxidoreductase | 11-methyl-3-oxo-dodecanoyl-ACP + proton + Nicotinamide adenine dinucleotide phosphate - reduced ⇌ 11-methyl-3-hydroxy-dodecanoyl-ACP + Nicotinamide adenine dinucleotide phosphate | cytosol | 1.1.1.100 | g.31452.CDS.420 | -
11-methyl-3-hydroxy-dodecanoyl-ACP hydro-lyase | 11-methyl-3-hydroxy-dodecanoyl-ACP → 11-methyl-trans-dodec-2-enoyl-ACP + Water | cytosol | 4.2.1.59 | - | -
11-methyl-trans-dodec-2-enoyl-ACPNAD+ oxidoreductase (A-specific) | 11-methyl-trans-dodec-2-enoyl-ACP + proton + Nicotinamide adenine dinucleotide - reduced → 11-methyl-dodecanoyl-ACP + Nicotinamide adenine dinucleotide | cytosol | 1.3.1.9 | - | -
11-methyl-dodecanoyl-ACPmalonyl-[acyl-carrier-protein] C-acyltransferase (decarboxylating) | 11-methyl-dodecanoyl-ACP + proton + Malonyl-[acyl-carrier protein] → 13-methyl-3-oxo-tetra-decanoyl-ACP + acyl carrier protein + Carbon dioxide | cytosol | 2.3.1.41 | - | -
13-methyl-3-oxo-tetra-decanoyl-ACPNADP+ oxidoreductase | 13-methyl-3-oxo-tetra-decanoyl-ACP + proton + Nicotinamide adenine dinucleotide phosphate - reduced ⇌ 13-methyl-3-hydroxy-tetra-decanoyl-ACP + Nicotinamide adenine dinucleotide phosphate | cytosol | 1.1.1.100 | g.31452.CDS.420 | -
13-methyl-3-hydroxy-tetra-decanoyl-ACP hydro-lyase | 13-methyl-3-hydroxy-tetra-decanoyl-ACP → 13-methyl-trans-tetra-dec-2-enoyl-ACP + Water | cytosol | 4.2.1.59 | - | -
13-methyl-trans-tetra-dec-2-enoyl-ACPNAD+ oxidoreductase (A-specific) | 13-methyl-trans-tetra-dec-2-enoyl-ACP + proton + Nicotinamide adenine dinucleotide - reduced → 13-methyl-tetra-decanoyl-ACP + Nicotinamide adenine dinucleotide | cytosol | 1.3.1.9 | - | -
13-methyl-tetra-decanoyl-ACPmalonyl-[acyl-carrier-protein] C-acyltransferase (decarboxylating) | 13-methyl-tetra-decanoyl-ACP + proton + Malonyl-[acyl-carrier protein] → 15-methyl-3-oxo-hexa-decanoyl-ACP + acyl carrier protein + Carbon dioxide | cytosol | 2.3.1.41 | - | -
15-methyl-3-oxo-hexa-decanoyl-ACPNADP+ oxidoreductase | 15-methyl-3-oxo-hexa-decanoyl-ACP + proton + Nicotinamide adenine dinucleotide phosphate - reduced ⇌ 15-methyl-3-hydroxy-hexa-decanoyl-ACP + Nicotinamide adenine dinucleotide phosphate | cytosol | 1.1.1.100 | g.31452.CDS.420 | -
15-methyl-3-hydroxy-hexa-decanoyl-ACP hydro-lyase | 15-methyl-3-hydroxy-hexa-decanoyl-ACP → 15-methyl-trans-hexa-dec-2-enoyl-ACP + Water | cytosol | 4.2.1.59 | - | -
15-methyl-trans-hexa-dec-2-enoyl-ACPNAD+ oxidoreductase (A-specific) | 15-methyl-trans-hexa-dec-2-enoyl-ACP + proton + Nicotinamide adenine dinucleotide - reduced → 15-methyl-hexa-decanoyl-ACP + Nicotinamide adenine dinucleotide | cytosol | 1.3.1.9 | - | -
4-methyl-3-oxo-hexanoyl-ACPmalonyl-[acyl-carrier-protein] C-acyltransferase (decarboxylating) | 2-methylbutanoyl-ACP,2-methylbutyryl-ACP + proton + Malonyl-[acyl-carrier protein] → 4-methyl-3-oxo-hexanoyl-ACP + acyl carrier protein + Carbon dioxide | cytosol | 2.3.1.41 | - | -
4-methyl-3-oxo-hexanoyl-ACPNADP+ oxidoreductase | 4-methyl-3-oxo-hexanoyl-ACP + proton + Nicotinamide adenine dinucleotide phosphate - reduced ⇌ 4-methyl-3-hydroxy-hexanoyl-ACP + Nicotinamide adenine dinucleotide phosphate | cytosol | 1.1.1.100 | g.31452.CDS.420 | -
4-methyl-3-hydroxy-hexanoyl-ACP hydro-lyase | 4-methyl-3-hydroxy-hexanoyl-ACP → 4-methyl-trans-hex-2-enoyl-ACP + Water | cytosol | 4.2.1.59 | - | -
4mthex2eACP[c][e]:nad[c]P+ oxidoreductase (A-specific) | 4-methyl-trans-hex-2-enoyl-ACP + proton + Nicotinamide adenine dinucleotide phosphate - reduced → 4-methyl-hexanoyl-ACP + Nicotinamide adenine dinucleotide phosphate | cytosol | 1.3.1.10 | - | -
4-methyl-hexanoyl-ACPmalonyl-[acyl-carrier-protein] C-acyltransferase (decarboxylating) | 4-methyl-hexanoyl-ACP + proton + Malonyl-[acyl-carrier protein] → 6-methyl-3-oxo-octanoyl-ACP + acyl carrier protein + Carbon dioxide | cytosol | 2.3.1.41 | - | -
6-methyl-3-oxo-octanoyl-ACPNADP+ oxidoreductase | 6-methyl-3-oxo-octanoyl-ACP + proton + Nicotinamide adenine dinucleotide phosphate - reduced ⇌ 6-methyl-3-hydroxy-octanoyl-ACP + Nicotinamide adenine dinucleotide phosphate | cytosol | 1.1.1.100 | g.31452.CDS.420 | -
6-methyl-3-hydroxy-octanoyl-ACP hydro-lyase | 6-methyl-3-hydroxy-octanoyl-ACP → 6-methyl-trans-oct-2-enoyl-ACP + Water | cytosol | 4.2.1.59 | - | -
6-methyl-trans-oct-2-enoyl-ACPNAD+ oxidoreductase (A-specific) | 6-methyl-trans-oct-2-enoyl-ACP + proton + Nicotinamide adenine dinucleotide - reduced → 6-methyl-octanoyl-ACP + Nicotinamide adenine dinucleotide | cytosol | 1.3.1.9 | - | -
6-methyl-octanoyl-ACPmalonyl-[acyl-carrier-protein] C-acyltransferase (decarboxylating) | 6-methyl-octanoyl-ACP + proton + Malonyl-[acyl-carrier protein] → 8-methyl-3-oxo-decanoyl-ACP + acyl carrier protein + Carbon dioxide | cytosol | 2.3.1.41 | - | -
8-methyl-3-oxo-decanoyl-ACPNADP+ oxidoreductase | 8-methyl-3-oxo-decanoyl-ACP + proton + Nicotinamide adenine dinucleotide phosphate - reduced ⇌ 8-methyl-3-hydroxy-decanoyl-ACP + Nicotinamide adenine dinucleotide phosphate | cytosol | 1.1.1.100 | g.31452.CDS.420 | -
8-methyl-3-hydroxy-decanoyl-ACP hydro-lyase | 8-methyl-3-hydroxy-decanoyl-ACP → 8-methyl-trans-dec-2-enoyl-ACP + Water | cytosol | 4.2.1.59 | - | -
8-methyl-trans-dec-2-enoyl-ACPNAD+ oxidoreductase (A-specific) | 8-methyl-trans-dec-2-enoyl-ACP + proton + Nicotinamide adenine dinucleotide - reduced → 8-methyl-decanoyl-ACP + Nicotinamide adenine dinucleotide | cytosol | 1.3.1.9 | - | -
8-methyl-decanoyl-ACPmalonyl-[acyl-carrier-protein] C-acyltransferase (decarboxylating) | 8-methyl-decanoyl-ACP + proton + Malonyl-[acyl-carrier protein] → 10-methyl-3-oxo-dodecanoyl-ACP + acyl carrier protein + Carbon dioxide | cytosol | 2.3.1.41 | - | -
10-methyl-3-oxo-dodecanoyl-ACPNADP+ oxidoreductase | 10-methyl-3-oxo-dodecanoyl-ACP + proton + Nicotinamide adenine dinucleotide phosphate - reduced ⇌ 10-methyl-3-hydroxy-dodecanoyl-ACP + Nicotinamide adenine dinucleotide phosphate | cytosol | 1.1.1.100 | g.31452.CDS.420 | -
10-methyl-3-hydroxy-dodecanoyl-ACP hydro-lyase | 10-methyl-3-hydroxy-dodecanoyl-ACP → 10-methyl-trans-dodec-2-enoyl-ACP + Water | cytosol | 4.2.1.59 | - | -
10-methyl-trans-dodec-2-enoyl-ACPNAD+ oxidoreductase (A-specific) | 10-methyl-trans-dodec-2-enoyl-ACP + proton + Nicotinamide adenine dinucleotide - reduced → 10-methyl-dodecanoyl-ACP + Nicotinamide adenine dinucleotide | cytosol | 1.3.1.9 | - | -
10-methyl-dodecanoyl-ACPmalonyl-[acyl-carrier-protein] C-acyltransferase (decarboxylating) | 10-methyl-dodecanoyl-ACP + proton + Malonyl-[acyl-carrier protein] → 12-methyl-3-oxo-tetra-decanoyl-ACP + acyl carrier protein + Carbon dioxide | cytosol | 2.3.1.41 | - | -
12-methyl-3-oxo-tetra-decanoyl-ACPNADP+ oxidoreductase | 12-methyl-3-oxo-tetra-decanoyl-ACP + proton + Nicotinamide adenine dinucleotide phosphate - reduced ⇌ 12-methyl-3-hydroxy-tetra-decanoyl-ACP + Nicotinamide adenine dinucleotide phosphate | cytosol | 1.1.1.100 | g.31452.CDS.420 | -
12-methyl-3-hydroxy-tetra-decanoyl-ACP hydro-lyase | 12-methyl-3-hydroxy-tetra-decanoyl-ACP → 12-methyl-trans-tetra-dec-2-enoyl-ACP + Water | cytosol | 4.2.1.59 | - | -
12-methyl-trans-tetra-dec-2-enoyl-ACPNAD+ oxidoreductase (A-specific) | 12-methyl-trans-tetra-dec-2-enoyl-ACP + proton + Nicotinamide adenine dinucleotide - reduced → 12-methyl-tetra-decanoyl-ACP + Nicotinamide adenine dinucleotide | cytosol | 1.3.1.9 | - | -
12-methyl-tetra-decanoyl-ACPmalonyl-[acyl-carrier-protein] C-acyltransferase (decarboxylating) | 12-methyl-tetra-decanoyl-ACP + proton + Malonyl-[acyl-carrier protein] → 14-methyl-3-oxo-hexa-decanoyl-ACP + acyl carrier protein + Carbon dioxide | cytosol | 2.3.1.41 | - | -
14-methyl-3-oxo-hexa-decanoyl-ACPNADP+ oxidoreductase | 14-methyl-3-oxo-hexa-decanoyl-ACP + proton + Nicotinamide adenine dinucleotide phosphate - reduced ⇌ 14-methyl-3-hydroxy-hexa-decanoyl-ACP + Nicotinamide adenine dinucleotide phosphate | cytosol | 1.1.1.100 | g.31452.CDS.420 | -
14-methyl-3-hydroxy-hexa-decanoyl-ACP hydro-lyase | 14-methyl-3-hydroxy-hexa-decanoyl-ACP → 14-methyl-trans-hexa-dec-2-enoyl-ACP + Water | cytosol | 4.2.1.59 | - | -
14-methyl-trans-hexa-dec-2-enoyl-ACPNAD+ oxidoreductase (A-specific) | 14-methyl-trans-hexa-dec-2-enoyl-ACP + proton + Nicotinamide adenine dinucleotide - reduced → 14-methyl-hexa-decanoyl-ACP + Nicotinamide adenine dinucleotide | cytosol | 1.3.1.9 | - | -
fatty-acid--CoA ligase (tetradecanoate) | ATP + Coenzyme A + tetradecanoate (n-C14:0) ⇌ AMP + Diphosphate + Tetradecanoyl-CoA (n-C14:0CoA) | cytosol | - | g.31452.CDS.1501 or g.31452.CDS.898 or g.31452.CDS.1397 | -
C160 Fatty Acid Activation | ATP + Coenzyme A + Hexadecanoate (n-C16:0) → AMP + Palmitoyl-CoA (n-C16:0CoA) + Diphosphate | cytosol | 6.2.1.3 | g.31452.CDS.898 or g.31452.CDS.1501 or g.31452.CDS.1397 | -
Fatty-Acid- Coenzyme A Ligase (Hexadecenoate) | ATP + Coenzyme A + Hexadecenoate (n-C16:1) ⇌ AMP + Hexadecenoyl-CoA (n-C16:1CoA) + Diphosphate | cytosol | - | g.31452.CDS.1397 or g.31452.CDS.898 or g.31452.CDS.1501 | -
C180 Fatty Acid Activation | ATP + Coenzyme A + octadecanoate (n-C18:0) → AMP + Diphosphate + Stearoyl-CoA (n-C18:0CoA) | cytosol | 6.2.1.3 | g.31452.CDS.1501 or g.31452.CDS.898 or g.31452.CDS.1397 | -
C181 Fatty Acid Activation | ATP + Coenzyme A + octadecenoate (n-C18:1) → AMP + Octadecenoyl-CoA (n-C18:1CoA) + Diphosphate | cytosol | 6.2.1.3 | g.31452.CDS.898 or g.31452.CDS.1501 or g.31452.CDS.1397 | -
fatty-acid--CoA ligase (ANTEISO15) | ATP + Coenzyme A + Fatty acid (Anteiso-C15:0) ⇌ fa4coa,Anteiso-C15:0 CoA Anteisopentadecanoyl-CoA + AMP + Diphosphate | cytosol | 6.2.1.3 | g.31452.CDS.1501 or g.31452.CDS.898 or g.31452.CDS.1397 | -
fatty-acid--CoA ligase (ANTEISO17) | ATP + Coenzyme A + Fatty acid (Anteiso-C17:0) ⇌ fa12coa,Anteiso-C17:0 CoA Anteisoheptadecanoyl-CoA + AMP + Diphosphate | cytosol | 6.2.1.3 | g.31452.CDS.1397 or g.31452.CDS.1501 or g.31452.CDS.898 | -
fatty-acid--CoA ligase (ISO14) | ATP + Coenzyme A + Fatty acid (Iso-C14:0) ⇌ AMP + fa1coa,Iso-C14:0 CoA Isotetradecanoyl-CoA + Diphosphate | cytosol | 6.2.1.3 | g.31452.CDS.1397 or g.31452.CDS.1501 or g.31452.CDS.898 | -
fatty-acid--CoA ligase (ISO15) | ATP + Coenzyme A + Fatty acid (Iso-C15:0) ⇌ AMP + fa3coa,Iso-C15:0 CoA Isopentadecanoyl-CoA + Diphosphate | cytosol | 6.2.1.3 | g.31452.CDS.898 or g.31452.CDS.1501 or g.31452.CDS.1397 | -
fatty-acid--CoA ligase (ISO16) | ATP + Coenzyme A + Fatty acid (iso-C16:0) ⇌ AMP + fa6coa,Iso-C16:0 CoA Isohexadecanoyl-CoA + Diphosphate | cytosol | 6.2.1.3 | g.31452.CDS.1397 or g.31452.CDS.1501 or g.31452.CDS.898 | -
fatty-acid--CoA ligase (ISO17) | ATP + Coenzyme A + Fatty acid (Iso-C17:0) ⇌ AMP + fa11coa, Iso-C17:0 CoA Isoheptadecanoyl-CoA + Diphosphate | cytosol | 6.2.1.3 | g.31452.CDS.1501 or g.31452.CDS.898 or g.31452.CDS.1397 | -
beta-ketoacyl-ACP synthase | Acetyl-ACP + proton + Malonyl-[acyl-carrier protein] → acyl carrier protein + Acetoacetyl-ACP + Carbon dioxide | cytosol | 2.3.1.41 | - | -
3-oxoacyl-[acyl-carrier-protein] reductase (n-C4:0) | Acetoacetyl-ACP + proton + Nicotinamide adenine dinucleotide phosphate - reduced ⇌ (3R)-3-Hydroxyacyl-[acyl-carrier protein] + Nicotinamide adenine dinucleotide phosphate | cytosol | 1.1.1.100 | g.31452.CDS.420 | -
3-hydroxyacyl-[acyl-carrier-protein] dehydratase (n-C4:0) | (3R)-3-Hydroxyacyl-[acyl-carrier protein] → But-2-enoyl-[acyl-carrier protein] + Water | cytosol | 4.2.1.59 | - | -
enoyl-[acyl-carrier-protein] reductase (NADH) (n-C4:0) | But-2-enoyl-[acyl-carrier protein] + proton + Nicotinamide adenine dinucleotide - reduced → Butyryl-ACP (n-C4:0ACP) + Nicotinamide adenine dinucleotide | cytosol | 1.3.1.9 | - | -
3-oxoacyl-[acyl-carrier-protein] synthase (n-C6:0) | Butyryl-ACP (n-C4:0ACP) + proton + Malonyl-[acyl-carrier protein] → 3-Oxohexanoyl-[acyl-carrier protein] + acyl carrier protein + Carbon dioxide | cytosol | 2.3.1.41 | - | -
3-oxoacyl-[acyl-carrier-protein] reductase (n-C6:0) | 3-Oxohexanoyl-[acyl-carrier protein] + proton + Nicotinamide adenine dinucleotide phosphate - reduced ⇌ (R)-3-Hydroxyhexanoyl-[acyl-carrier protein] + Nicotinamide adenine dinucleotide phosphate | cytosol | 1.1.1.100 | g.31452.CDS.420 | -
3-hydroxyacyl-[acyl-carrier-protein] dehydratase (n-C6:0) | (R)-3-Hydroxyhexanoyl-[acyl-carrier protein] → Water + trans-Hex-2-enoyl-[acyl-carrier protein] | cytosol | 4.2.1.59 | - | -
enoyl-[acyl-carrier-protein] reductase (NADH) (n-C6:0) | proton + Nicotinamide adenine dinucleotide - reduced + trans-Hex-2-enoyl-[acyl-carrier protein] → Hexanoyl-ACP (n-C6:0ACP) + Nicotinamide adenine dinucleotide | cytosol | 1.3.1.9 | - | -
3-oxoacyl-[acyl-carrier-protein] synthase (n-C8:0) | proton + Hexanoyl-ACP (n-C6:0ACP) + Malonyl-[acyl-carrier protein] → 3-Oxooctanoyl-[acyl-carrier protein] + acyl carrier protein + Carbon dioxide | cytosol | 2.3.1.41 | - | -
3-oxoacyl-[acyl-carrier-protein] reductase (n-C8:0) | 3-Oxooctanoyl-[acyl-carrier protein] + proton + Nicotinamide adenine dinucleotide phosphate - reduced ⇌ (R)-3-Hydroxyoctanoyl-[acyl-carrier protein] + Nicotinamide adenine dinucleotide phosphate | cytosol | 1.1.1.100 | g.31452.CDS.420 | -
3-hydroxyacyl-[acyl-carrier-protein] dehydratase (n-C8:0) | (R)-3-Hydroxyoctanoyl-[acyl-carrier protein] → Water + trans-Oct-2-enoyl-[acyl-carrier protein] | cytosol | 4.2.1.59 | - | -
enoyl-[acyl-carrier-protein] reductase (NADH) (n-C8:0) | proton + Nicotinamide adenine dinucleotide - reduced + trans-Oct-2-enoyl-[acyl-carrier protein] → Nicotinamide adenine dinucleotide + Octanoyl-ACP (n-C8:0ACP) | cytosol | 1.3.1.9 | - | -
3-oxoacyl-[acyl-carrier-protein] synthase (n-C10:0) | proton + Malonyl-[acyl-carrier protein] + Octanoyl-ACP (n-C8:0ACP) → 3-Oxodecanoyl-[acyl-carrier protein] + acyl carrier protein + Carbon dioxide | cytosol | 2.3.1.41 | - | -
3-oxoacyl-[acyl-carrier-protein] reductase (n-C10:0) | 3-Oxodecanoyl-[acyl-carrier protein] + proton + Nicotinamide adenine dinucleotide phosphate - reduced ⇌ (R)-3-Hydroxydecanoyl-[acyl-carrier protein] + Nicotinamide adenine dinucleotide phosphate | cytosol | 1.1.1.100 | g.31452.CDS.420 | -
3-hydroxyacyl-[acyl-carrier-protein] dehydratase (n-C10:0) | (R)-3-Hydroxydecanoyl-[acyl-carrier protein] → Water + trans-Dec-2-enoyl-[acyl-carrier protein] | cytosol | 4.2.1.59 | - | -
enoyl-[acyl-carrier-protein] reductase (NADH) (n-C10:0) | proton + Nicotinamide adenine dinucleotide - reduced + trans-Dec-2-enoyl-[acyl-carrier protein] → Decanoyl-ACP (n-C10:0ACP) + Nicotinamide adenine dinucleotide | cytosol | 1.3.1.9 | - | -
3-oxoacyl-[acyl-carrier-protein] synthase (n-C12:0) | Decanoyl-ACP (n-C10:0ACP) + proton + Malonyl-[acyl-carrier protein] → 3-Oxododecanoyl-[acyl-carrier protein] + acyl carrier protein + Carbon dioxide | cytosol | 2.3.1.41 | - | -
3-oxoacyl-[acyl-carrier-protein] reductase (n-C12:0) | 3-Oxododecanoyl-[acyl-carrier protein] + proton + Nicotinamide adenine dinucleotide phosphate - reduced ⇌ (R)-3-Hydroxydodecanoyl-[acyl-carrier protein] + Nicotinamide adenine dinucleotide phosphate | cytosol | 1.1.1.100 | g.31452.CDS.420 | -
3-hydroxyacyl-[acyl-carrier-protein] dehydratase (n-C12:0) | (R)-3-Hydroxydodecanoyl-[acyl-carrier protein] → Water + trans-Dodec-2-enoyl-[acyl-carrier protein] | cytosol | 4.2.1.59 | - | -
enoyl-[acyl-carrier-protein] reductase (NADH) (n-C12:0) | proton + Nicotinamide adenine dinucleotide - reduced + trans-Dodec-2-enoyl-[acyl-carrier protein] → Dodecanoyl-ACP (n-C12:0ACP) + Nicotinamide adenine dinucleotide | cytosol | 1.3.1.9 | - | -
3-oxoacyl-[acyl-carrier-protein] synthase (n-C14:0) | Dodecanoyl-ACP (n-C12:0ACP) + proton + Malonyl-[acyl-carrier protein] → 3-Oxotetradecanoyl-[acyl-carrier protein] + acyl carrier protein + Carbon dioxide | cytosol | 2.3.1.41 | - | -
3-oxoacyl-[acyl-carrier-protein] reductase (n-C14:0) | 3-Oxotetradecanoyl-[acyl-carrier protein] + proton + Nicotinamide adenine dinucleotide phosphate - reduced ⇌ (R)-3-Hydroxytetradecanoyl-[acyl-carrier protein] + Nicotinamide adenine dinucleotide phosphate | cytosol | 1.1.1.100 | g.31452.CDS.420 | -
3-hydroxyacyl-[acyl-carrier-protein] dehydratase (n-C14:0) | (R)-3-Hydroxytetradecanoyl-[acyl-carrier protein] → Water + trans-Tetradec-2-enoyl-[acyl-carrier protein] | cytosol | 4.2.1.59 | - | -
enoyl-[acyl-carrier-protein] reductase (NADH) (n-C14:0) | proton + Nicotinamide adenine dinucleotide - reduced + trans-Tetradec-2-enoyl-[acyl-carrier protein] → Myristoyl-ACP (n-C14:0ACP) + Nicotinamide adenine dinucleotide | cytosol | 1.3.1.9 | - | -
3-oxoacyl-[acyl-carrier-protein] synthase (n-C16:0) | proton + Malonyl-[acyl-carrier protein] + Myristoyl-ACP (n-C14:0ACP) → 3-Oxohexadecanoyl-[acyl-carrier protein] + acyl carrier protein + Carbon dioxide | cytosol | 2.3.1.41 | - | -
3-oxoacyl-[acyl-carrier-protein] reductase (n-C16:0) | 3-Oxohexadecanoyl-[acyl-carrier protein] + proton + Nicotinamide adenine dinucleotide phosphate - reduced ⇌ R-3-hydroxypalmitoyl-[acyl-carrier protein] + Nicotinamide adenine dinucleotide phosphate | cytosol | 1.1.1.100 | g.31452.CDS.420 | -
3-hydroxyacyl-[acyl-carrier-protein] dehydratase (n-C16:0) | R-3-hydroxypalmitoyl-[acyl-carrier protein] → Water + trans-Hexadec-2-enoyl-[acyl-carrier protein] | cytosol | 4.2.1.59 | - | -
enoyl-[acyl-carrier-protein] reductase (NADH) (n-C16:0) | proton + Nicotinamide adenine dinucleotide - reduced + trans-Hexadec-2-enoyl-[acyl-carrier protein] → Nicotinamide adenine dinucleotide + Palmitoyl-ACP (n-C16:0ACP) | cytosol | 1.3.1.9 | - | -
3-oxoacyl-[acyl-carrier-protein] synthase (n-C18:0) | proton + Malonyl-[acyl-carrier protein] + Palmitoyl-ACP (n-C16:0ACP) → 3-Oxooctadecanoyl-[acyl-carrier protein] + acyl carrier protein + Carbon dioxide | cytosol | 2.3.1.41 | - | -
3-oxoacyl-[acyl-carrier-protein] reductase (n-C18:0) | 3-Oxooctadecanoyl-[acyl-carrier protein] + proton + Nicotinamide adenine dinucleotide phosphate - reduced ⇌ (R)-3-Hydroxyoctadecanoyl-[acyl-carrier protein] + Nicotinamide adenine dinucleotide phosphate | cytosol | 1.1.1.100 | g.31452.CDS.420 | -
3-hydroxyacyl-[acyl-carrier-protein] dehydratase (n-C18:0) | (R)-3-Hydroxyoctadecanoyl-[acyl-carrier protein] → Water + trans-octadec-2-enoyl-[acyl-carrier protein] | cytosol | 4.2.1.59 | - | -
enoyl-[acyl-carrier-protein] reductase (NADH) (n-C18:0) | proton + Nicotinamide adenine dinucleotide - reduced + trans-octadec-2-enoyl-[acyl-carrier protein] → Nicotinamide adenine dinucleotide + Octadecanoyl-ACP (n-C18:0ACP) | cytosol | 1.3.1.9 | - | -